Spliceosome - Cariama cristata (Red-legged seriema)
KEGG pathway ccri03040
Organism: Cariama cristata (Red-legged seriema) (Eukaryotes > Animals > Birds > Cariamiformes)
Genes are placed on KEGG's reference pathway by orthology. The organism may not use every step.
Class: Genetic Information Processing > Transcription

## Genes
  DDX46 (104165284): probable ATP-dependent RNA helicase DDX46 [K12811; EC 5.6.2.7]
  DHX38 (104160653): pre-mRNA-splicing factor ATP-dependent RNA helicase PRP16 [K12815; EC 5.6.2.6]
  CDC40 (104165516): pre-mRNA-processing factor 17 [K12816]
  PRPF18 (104161561): pre-mRNA-splicing factor 18 [K12817]
  DHX8 (104158576): ATP-dependent RNA helicase DHX8 [K12818; EC 5.6.2.6]
  SLU7 (104162955): pre-mRNA-splicing factor SLU7 [K12819]
  DHX15 (104164534): putative pre-mRNA-splicing factor ATP-dependent RNA helicase DHX15 [K12820; EC 5.6.2.6]
  SNRPB (104162980): small nuclear ribonucleoprotein-associated proteins B and B' [K11086]
  SNRPD1 (104156617): small nuclear ribonucleoprotein Sm D1 isoform X1 [K11087]
  SNRPD3 (104169047): small nuclear ribonucleoprotein Sm D3 [K11088]
  SNRPE (104154708): small nuclear ribonucleoprotein E [K11097]
  SNRPG (104159601): small nuclear ribonucleoprotein G [K11099]
  SNRPC (104154702): U1 small nuclear ribonucleoprotein C [K11095]
  PRPF40A (104161358): pre-mRNA-processing factor 40 homolog A [K12821]
  RBM25 (104155492): RNA-binding protein 25 [K12822]
  DDX5 (104155129): probable ATP-dependent RNA helicase DDX5 [K12823; EC 5.6.2.7]
  TCERG1 (104161541): LOW QUALITY PROTEIN: transcription elongation regulator 1 [K12824]
  SNRPA1 (104154595): U2 small nuclear ribonucleoprotein A' [K11092]
  SNRPB2 (104155686): U2 small nuclear ribonucleoprotein B'' [K11094]
  SF3A1 (104167060): splicing factor 3A subunit 1 [K12825]
  SF3A2 (104161247): splicing factor 3A subunit 2 [K12826]
  SF3A3 (104155216): LOW QUALITY PROTEIN: splicing factor 3A subunit 3 [K12827]
  104157091: splicing factor 3B subunit 1-like [K12828]
  SF3B1 (104162927): splicing factor 3B subunit 1 [K12828]
  SF3B3 (104164290): splicing factor 3B subunit 3 isoform X1 [K12830]
  SF3B4 (104161363): splicing factor 3B subunit 4 [K12831]
  SF3B6 (104155834): splicing factor 3B subunit 6 [K12833]
  PHF5A (104161970): PHD finger-like domain-containing protein 5A [K12834]
  DDX42 (104163231): ATP-dependent RNA helicase DDX42 [K12835; EC 5.6.2.7]
  104160579: splicing factor U2AF 35 kDa subunit isoform X1 [K12836]
  PUF60 (104163373): poly(U)-binding-splicing factor PUF60 isoform X1 [K12838]
  SMNDC1 (104164470): survival of motor neuron-related-splicing factor 30 [K12839]
  RBM17 (104155440): splicing factor 45 [K12840]
  CHERP (104159879): calcium homeostasis endoplasmic reticulum protein [K12841]
  U2SURP (104163568): U2 snRNP-associated SURP motif-containing protein [K12842]
  RP9 (104156044): retinitis pigmentosa 9 protein [K19604]
  LSM3 (104161065): U6 snRNA-associated Sm-like protein LSm3 [K12622]
  LSM4 (104166055): U6 snRNA-associated Sm-like protein LSm4 [K12623]
  LSM5 (104164790): U6 snRNA-associated Sm-like protein LSm5 [K12624]
  104166419: U6 snRNA-associated Sm-like protein LSm6 [K12625]
  LSM6 (104159702): U6 snRNA-associated Sm-like protein LSm6 [K12625]
  LSM7 (104159613): U6 snRNA-associated Sm-like protein LSm7 [K12626]
  LSM8 (104167724): LSM8 homolog, U6 small nuclear RNA associated [K12627]
  PRPF3 (104154843): U4/U6 small nuclear ribonucleoprotein Prp3 [K12843]
  PRPF4 (104166021): U4/U6 small nuclear ribonucleoprotein Prp4 [K12662]
  PPIH (104155025): peptidyl-prolyl cis-trans isomerase H [K09567; EC 5.2.1.8]
  SNU13 (104156597): NHP2-like protein 1 [K12845]
  USP39 (104168016): U4/U6.U5 tri-snRNP-associated protein 2 [K12847]
  ZMAT2 (104158844): zinc finger matrin-type protein 2 [K12848]
  PRPF38A (104155798): pre-mRNA-splicing factor 38A [K12849]
  PRPF38B (104155573): pre-mRNA-splicing factor 38B [K12850]
  EFTUD2 (104168276): LOW QUALITY PROTEIN: 116 kDa U5 small nuclear ribonucleoprotein component [K12852]
  SNRNP200 (104160225): LOW QUALITY PROTEIN: U5 small nuclear ribonucleoprotein 200 kDa helicase [K12854; EC 5.6.2.6]
  PRPF6 (104158513): pre-mRNA-processing factor 6 [K12855]
  PRPF8 (104159223): pre-mRNA-processing-splicing factor 8 [K12856]
  SNRNP40 (104168087): U5 small nuclear ribonucleoprotein 40 kDa protein [K12857]
  DDX23 (104157319): probable ATP-dependent RNA helicase DDX23 [K12858; EC 5.6.2.7]
  TXNL4A (104156272): thioredoxin-like protein 4A [K12859]
  PRPF19 (104168078): pre-mRNA-processing factor 19 [K10599; EC 2.3.2.27]
  CDC5L (104160727): cell division cycle 5-like protein [K12860]
  BCAS2 (104156246): pre-mRNA-splicing factor SPF27 [K12861]
  PLRG1 (104154441): pleiotropic regulator 1 [K12862]
  CWC15 (104162737): spliceosome-associated protein CWC15 homolog [K12863]
  CTNNBL1 (104163026): beta-catenin-like protein 1 [K12864]
  HSPA8 (104155497): heat shock cognate 71 kDa protein isoform X1 [K03283]
  SNW1 (104158233): SNW domain-containing protein 1 [K06063]
  SYF2 (104166029): pre-mRNA-splicing factor SYF2 [K12868]
  CRNKL1 (104157533): crooked neck-like protein 1 [K12869]
  104156645: pre-mRNA-splicing factor ISY1 homolog [K12870]
  PPIE (104166603): peptidyl-prolyl cis-trans isomerase E [K09564; EC 5.2.1.8]
  CCDC12 (104167054): coiled-coil domain-containing protein 12 [K12871]
  RBM22 (104155375): pre-mRNA-splicing factor RBM22 [K12872]
  BUD31 (104157904): protein BUD31 homolog [K12873]
  104160375: LOW QUALITY PROTEIN: intron-binding protein aquarius-like [K12874]
  EIF4A3 (104162961): eukaryotic initiation factor 4A-III [K13025; EC 5.6.2.7]
  RBM8A (104158882): RNA-binding protein 8A [K12876]
  104156488: protein mago nashi homolog [K12877]
  THOC3 (104157084): LOW QUALITY PROTEIN: THO complex subunit 3 [K12880]
  ALYREF (104156245): THO complex subunit 4 [K12881]
  104155830: nuclear cap-binding protein subunit 1-like [K12882]
  NCBP2 (104168562): nuclear cap-binding protein subunit 2 [K12883]
  104161256: nuclear cap-binding protein subunit 2-like [K12883]
  HNRNPA3 (104160681): heterogeneous nuclear ribonucleoprotein A3 [K12741]
  RBMX (104161166): RNA-binding motif protein, X chromosome isoform X1 [K12885]
  HNRNPK (104169413): heterogeneous nuclear ribonucleoprotein K isoform X1 [K12886]
  HNRNPM (104155476): heterogeneous nuclear ribonucleoprotein M isoform X1 [K12887]
  HNRNPU (104158131): heterogeneous nuclear ribonucleoprotein U [K12888]
  SRSF2 (104162585): serine/arginine-rich splicing factor 2 [K12892]
  104164968: serine/arginine-rich splicing factor 5-like isoform X1 [K12893]
  SRSF5 (104166368): LOW QUALITY PROTEIN: serine/arginine-rich splicing factor 5 [K12893]
  SRSF6 (104159287): serine/arginine-rich splicing factor 6 [K12893]
  104163858: serine/arginine-rich splicing factor 4-like [K12893]
  SRSF7 (104156547): serine/arginine-rich splicing factor 7 isoform X1 [K12896]
  TRA2A (104156377): transformer-2 protein homolog alpha [K12897]
  TRA2B (104166630): transformer-2 protein homolog beta isoform X1 [K12897]
  SRSF10 (104156701): serine/arginine-rich splicing factor 10 [K12900]
